Pyruvate metabolism in Haloechinothrix alba DSM 45207
Subsystem of EMBL GEMs Haloechinothrix alba DSM 45207, a genome-scale metabolic model of Haloechinothrix alba DSM 45207. It holds 9 reactions and 10 genes.
The model file names no subsystems; reactions are grouped by the subsystem or pathway that their identifiers have in BiGG, VMH, KEGG or MetaCyc, so a group may be only a fragment of its pathway.

1. Acetyl-CoA synthetase (ACS), EC 6.2.1.1
   Acetate + ATP + Coenzyme A → Acetyl-CoA + AMP + Diphosphate  (cytosol)
   Genes: WP_089301905.1 or WP_089303418.1 or WP_089303512.1

2. Acetaldehyde dehydrogenase (acetylating) (ACALD), EC 1.2.1.10
   Acetaldehyde + Coenzyme A + Nicotinamide adenine dinucleotide ⇌ Acetyl-CoA + H+ + Nicotinamide adenine dinucleotide - reduced  (cytosol)
   Genes: WP_089303101.1

3. Aldose reductase (acetol) (ALR3)
   Acetol + H+ + Nicotinamide adenine dinucleotide phosphate - reduced → (S)-Propane-1,2-diol + Nicotinamide adenine dinucleotide phosphate  (cytosol)

4. Lactate racemase (LacR), EC 5.1.2.1
   L-Lactate ⇌ D-Lactate  (cytosol)

5. D-Lactaldehyde NAD+ oxidoreductase (glutathione-formylating) (LALDO)
   Reduced glutathione + D-Lactaldehyde + Nicotinamide adenine dinucleotide ⇌ H+ + (R)-S-Lactoylglutathione + Nicotinamide adenine dinucleotide - reduced  (cytosol)
   Genes: WP_089303118.1

6. Oxaloacetate decarboxylase (OAADC), EC 4.1.1.3
   H+ + Oxaloacetate → CO2 + Pyruvate  (cytosol)
   Genes: WP_089302781.1

7. Pyruvate decarboxylase (PYRDC), EC 4.1.1.1
   H+ + Pyruvate → Acetaldehyde + CO2  (cytosol)
   Genes: WP_089303118.1

8. Alcohol dehydrogenase  reverse rxn  acetaldehyde   ethanol (ALCD2ir), EC 1.1.1.71
   Acetaldehyde + H+ + Nicotinamide adenine dinucleotide - reduced → Ethanol + Nicotinamide adenine dinucleotide  (cytosol)
   Genes: WP_089299908.1 or WP_089302982.1

9. Alcohol dehydrogenase (ethanol) (ALCD2x), EC 1.1.1.71
   Ethanol + Nicotinamide adenine dinucleotide ⇌ Acetaldehyde + H+ + Nicotinamide adenine dinucleotide - reduced  (cytosol)
   Genes: WP_089299908.1 or WP_089300893.1 or WP_089302982.1 or WP_089303118.1 or WP_089303394.1

Genes: WP_089303101.1, WP_089301905.1, WP_089303418.1, WP_089303512.1, WP_089299908.1, WP_089302982.1, WP_089300893.1, WP_089303118.1, WP_089303394.1, WP_089302781.1